L-arginine biosynthesis in Hymenobacter lapidiphilus

Class: Amino-acid biosynthesis. Proteins placed by automatic annotation (unreviewed entries).

Sub-pathway: N(2)-acetyl-L-ornithine from L-glutamate
Step 2 of 4: acetylglutamate kinase (EC 2.7.2.8). Genes: argB (HW554_16055, A0A7Y7U7D4)
  N-acetyl-L-glutamate + ATP = N-acetyl-L-glutamyl 5-phosphate + ADP [RHEA:14629]
Step 3 of 4: N-acetyl-gamma-glutamyl-phosphate reductase (EC 1.2.1.38). Genes: argC (HW554_16040, A0A7Y7U6S9)
  N-acetyl-L-glutamate 5-semialdehyde + phosphate + NADP(+) = N-acetyl-L-glutamyl 5-phosphate + NADPH + H(+) [RHEA:21588]

Sub-pathway: carbamoyl phosphate from bicarbonate
Step 1 of 1: carbamoyl-phosphate synthase (glutamine-hydrolyzing) (EC 6.3.5.5). Genes: carA (HW554_11415, A0A7Y7PPV0), carA (HW554_16025, A0A7Y7PRJ1)
  hydrogencarbonate + L-glutamine + 2 ATP + H2O = carbamoyl phosphate + L-glutamate + 2 ADP + phosphate + 2 H(+) [RHEA:18633]
  L-glutamine + H2O = L-glutamate + NH4(+) [RHEA:15889]

Sub-pathway: L-arginine from L-ornithine and carbamoyl phosphate
Step 3 of 3: argininosuccinate lyase (EC 4.3.2.1). Genes: argH (HW554_16065, A0A7Y7U6E7)
  2-(N(omega)-L-arginino)succinate = fumarate + L-arginine [RHEA:24020]

Not placed at a step:
Member: N-succinylornithine carbamoyltransferase (EC 2.1.3.11). Genes: argF' (HW554_17005, A0A7Y7PRX7)
  N(2)-succinyl-L-ornithine + carbamoyl phosphate = N(2)-succinyl-L-citrulline + phosphate + H(+) [RHEA:25884]
